A KEGG organism pathway
Organism: Charadrius vociferus (killdeer) (Eukaryotes > Animals > Birds > other Neoaves)
Derived from the reference map by orthology, which does not show that the pathway is active here.

[Reactions]
  OPC8-CoA => trans-2-Enoyl-OPC8-CoA. OPC8-CoA + FAD <=> trans-2-Enoyl-OPC8-CoA + FADH2 (R07888, EC 1.3.3.6). Catalysed by acyl-CoA oxidase: ACOX3 (104291307), ACOX1 (104281769).
  3-Oxo-OPC8-CoA => OPC6-CoA. OPC6-CoA + Acetyl-CoA <=> CoA + 3-Oxo-OPC8-CoA (R07891, EC 2.3.1.16). Catalysed by acetyl-CoA acyltransferase 1: ACAA1 (104291273).
  OPC6-CoA => trans-2-Enoyl-OPC6-CoA. OPC6-CoA + FAD <=> trans-2-Enoyl-OPC6-CoA + FADH2 (R07892, EC 1.3.3.6). Catalysed by acyl-CoA oxidase: ACOX3, ACOX1.
  3-Oxo-OPC6-CoA => OPC4-CoA. OPC4-CoA + Acetyl-CoA <=> CoA + 3-Oxo-OPC6-CoA (R07895, EC 2.3.1.16). Catalysed by acetyl-CoA acyltransferase 1: ACAA1.
  OPC4-CoA => trans-2-Enoyl-OPC4-CoA. OPC4-CoA + FAD <=> trans-2-Enoyl-OPC4-CoA + FADH2 (R07896, EC 1.3.3.6). Catalysed by acyl-CoA oxidase: ACOX3, ACOX1.
  3-Oxo-OPC4-CoA => (+)-7-Isojasmonic acid CoA. (+)-7-Isojasmonic acid CoA + Acetyl-CoA <=> CoA + 3-Oxo-OPC4-CoA (R07899, EC 2.3.1.16). Catalysed by acetyl-CoA acyltransferase 1: ACAA1.
  (9Z,12Z,15Z)-Octadecatrienoic acid => Stearidonic acid. (9Z,12Z,15Z)-Octadecatrienoic acid + Reduced acceptor + Oxygen <=> Stearidonic acid + Acceptor + 2 H2O (R07861, EC 1.14.19.-). Catalysed by acyl-CoA 6-desaturase (Delta-6 desaturase): FADS2 (104287520).
  Phosphatidylcholine => (9Z,12Z,15Z)-Octadecatrienoic acid. Phosphatidylcholine + H2O <=> 1-Acyl-sn-glycero-3-phosphocholine + (9Z,12Z,15Z)-Octadecatrienoic acid (R07859, EC 3.1.1.4). Catalysed by secretory phospholipase A2: PLA2G1B (104289648), PLA2G10 (104287883), 104281866, 104286498, PLA2G12A (104286873), PLA2G12B (104286989), 104290805, 104290823, PLA2G2E (104290824); cytosolic phospholipase A2: PLA2G4A (104285930), 104289066, 104289067, 104289068, 104289079, 104289080, 104289081, PLA2G4F (104289082), 104295912; calcium-independent phospholipase A2: PLA2G6 (104283631).

The pathway described above: alpha-Linolenic acid metabolism - Charadrius vociferus (killdeer)
KEGG pathway cvf00592
Class: Metabolism > Lipid metabolism
